# Monobactam biosynthesis - Alternaria alternata
KEGG pathway aalt00261
Organism: Alternaria alternata (Eukaryotes > Fungi > Ascomycetes > Dothideomycetes)
Projected from a reference pathway through KEGG orthologs, so not all of it need apply to this organism.
Class: Metabolism > Biosynthesis of other secondary metabolites

[Reactions]
* L-Aspartate => 4-Phospho-L-aspartate. ATP + L-Aspartate <=> ADP + 4-Phospho-L-aspartate (R00480, EC 2.7.2.4). Catalysed by aspartate kinase: CC77DRAFT_964837.
* Sulfate => Adenylyl sulfate. ATP + Sulfate <=> Diphosphate + Adenylyl sulfate (R00529, EC 2.7.7.4). Catalysed by sulfate adenylyltransferase: CC77DRAFT_951586.
* Pyruvate + L-Aspartate 4-semialdehyde => (2S,4S)-4-Hydroxy-2,3,4,5-tetrahydrodipicolinate. L-Aspartate 4-semialdehyde + Pyruvate <=> (2S,4S)-4-Hydroxy-2,3,4,5-tetrahydrodipicolinate + H2O (R10147, EC 4.3.3.7). Catalysed by 4-hydroxy-tetrahydrodipicolinate synthase: CC77DRAFT_8552.

[Other genes on the map]
* CC77DRAFT_1045611: aspartate-semialdehyde dehydrogenase [K00133; EC 1.2.1.11]
